Thiamine diphosphate biosynthesis in Pseudonocardia endophytica

Class: Cofactor biosynthesis. Proteins placed by automatic annotation (unreviewed entries).

Sub-pathway: 4-amino-2-methyl-5-diphosphomethylpyrimidine from 5-amino-1-(5-phospho-D-ribosyl)imidazole
Step 2 of 3: hydroxymethylpyrimidine kinase (EC 2.7.1.49); phosphooxymethylpyrimidine kinase (EC 2.7.4.7). Genes: EV378_4042 (A0A4R1HH42)
  4-amino-5-hydroxymethyl-2-methylpyrimidine + ATP = 4-amino-2-methyl-5-(phosphooxymethyl)pyrimidine + ADP + H(+) [RHEA:23096]
  4-amino-2-methyl-5-(phosphooxymethyl)pyrimidine + ATP = 4-amino-2-methyl-5-(diphosphooxymethyl)pyrimidine + ADP [RHEA:19893]

Sub-pathway: thiamine phosphate from 4-amino-2-methyl-5-diphosphomethylpyrimidine and 4-methyl-5-(2-phosphoethyl)-thiazole
Step 1 of 1: thiamine phosphate synthase (EC 2.5.1.3). Genes: thiE (EV378_3996, A0A4R1HEL4)
  2-[(2R,5Z)-2-carboxy-4-methylthiazol-5(2H)-ylidene]ethyl phosphate + 4-amino-2-methyl-5-(diphosphooxymethyl)pyrimidine + 2 H(+) = thiamine phosphate + CO2 + diphosphate [RHEA:47844]
  4-methyl-5-(2-phosphooxyethyl)-thiazole + 4-amino-2-methyl-5-(diphosphooxymethyl)pyrimidine + H(+) = thiamine phosphate + diphosphate [RHEA:22328]
  2-(2-carboxy-4-methylthiazol-5-yl)ethyl phosphate + 4-amino-2-methyl-5-(diphosphooxymethyl)pyrimidine + 2 H(+) = thiamine phosphate + CO2 + diphosphate [RHEA:47848]

Sub-pathway: thiamine diphosphate from thiamine phosphate
Step 1 of 1: thiamine-phosphate kinase (EC 2.7.4.16). Genes: thiL (EV378_1322, A0A4R1HVR4)
  thiamine phosphate + ATP = thiamine diphosphate + ADP [RHEA:15913]

Not placed at a step:
Member: glycine oxidase (EC 1.4.3.19). Genes: EV378_3997 (A0A4R1HKF6)
  glycine + O2 + H2O = glyoxylate + H2O2 + NH4(+) [RHEA:11532]
Member: phosphomethylpyrimidine synthase (EC 4.1.99.17). Genes: thiC (EV378_4040, A0A4R1HGV8)
  5-amino-1-(5-phospho-beta-D-ribosyl)imidazole + S-adenosyl-L-methionine = 4-amino-2-methyl-5-(phosphooxymethyl)pyrimidine + CO + 5'-deoxyadenosine + formate + L-methionine + 3 H(+) [RHEA:24840]
Member: thiazole synthase (EC 2.8.1.10). Genes: thiG (EV378_3999, A0A4R1HGR6)
  [ThiS sulfur-carrier protein]-C-terminal-Gly-aminoethanethioate + 2-iminoacetate + 1-deoxy-D-xylulose 5-phosphate = [ThiS sulfur-carrier protein]-C-terminal Gly-Gly + 2-[(2R,5Z)-2-carboxy-4-methylthiazol-5(2H)-ylidene]ethyl phosphate + 2 H2O + H(+) [RHEA:26297]
Member: aminopyrimidine aminohydrolase (EC 3.5.99.2). Genes: EV378_4229 (A0A4R1HDZ1), EV378_4116 (A0A4V2PHB9)
  4-amino-5-aminomethyl-2-methylpyrimidine + H2O = 4-amino-5-hydroxymethyl-2-methylpyrimidine + NH4(+) [RHEA:31799]
  thiamine + H2O = 5-(2-hydroxyethyl)-4-methylthiazole + 4-amino-5-hydroxymethyl-2-methylpyrimidine + H(+) [RHEA:17509]
